Cellular respiration > tricarboxylic acid cycle > succinate dehydrogenase complex > components > iron-sulphur component SDH2
Arabidopsis thaliana, MapMan bin assignment (MapMan store resource 532)

Identifier: 2.3.6.1.2
Parent bin: Cellular respiration > tricarboxylic acid cycle > succinate dehydrogenase complex > components

Genes assigned to this bin (3):
- SDH2-1 (succinate dehydrogenase 2-1)
- SDH2-2 (succinate dehydrogenase 2-2)
- SDH2-3 (succinate dehydrogenase 2-3)
